Organism: Herpetosiphon aurantiacus DSM 785. Proteins placed by automatic annotation (unreviewed entries).

Sub-pathway: D-glyceraldehyde 3-phosphate and glycerone phosphate from D-glucose
Step 2 of 4: glucose-6-phosphate isomerase (EC 5.3.1.9). Genes: pgi (Haur_4675, A9B1B9)
  alpha-D-glucose 6-phosphate = beta-D-fructose 6-phosphate [RHEA:11816]
Step 3 of 4: 6-phosphofructokinase (EC 2.7.1.11). Genes: pfkA (Haur_4102, A9AWH5), pfkA (Haur_4499, A9AZS7)
  beta-D-fructose 6-phosphate + ATP = beta-D-fructose 1,6-bisphosphate + ADP + H(+) [RHEA:16109]

Sub-pathway: pyruvate from D-glyceraldehyde 3-phosphate
Step 4 of 5: phosphopyruvate hydratase (EC 4.2.1.11). Genes: eno (Haur_0146, A9B5H3)
  (2R)-2-phosphoglycerate = phosphoenolpyruvate + H2O [RHEA:10164]
Step 5 of 5: pyruvate kinase (EC 2.7.1.40). Genes: Haur_2602 (A9B0D1)
  pyruvate + ATP = phosphoenolpyruvate + ADP + H(+) [RHEA:18157]

Pathway: glycolysis (carbohydrate degradation) in Herpetosiphon aurantiacus DSM 785.
